Formation of the ternary complex, and subsequently, the 43S complex

Organism: Schizosaccharomyces pombe
Source: Reactome R-SPO-72695

Inferred computationally, by protein orthology, from the curated human pathway; names of forms and residue numbers follow that pathway's proteins.

References, PMID: 641056, 429297, 592399, 1104615

Part of: Cap-dependent Translation Initiation

Steps in order:

(1) De novo formation of eIF2:GTP
EIF2S1:EIF2S2:EIF2S3 + GTP => eIF2:GTP
Compartment: cytosol
Where:
  EIF2S1:EIF2S2:EIF2S3 = complex of EIF2S3 (tif213), tif211, tif212
  eIF2:GTP = complex of EIF2S1:EIF2S2:EIF2S3, GTP
References, PMID: 1104615
Followed by: step 2

(2) Met-tRNAi binds to eIF2:GTP to form the ternary complex
eIF2:GTP + Met-tRNAi => ternary complex
Compartment: cytosol
Activators (+): GTP
Where:
  ternary complex = complex of eIF2:GTP, Met-tRNAi
References, PMID: 1104615
Follows, from another pathway: eIF2 activation (in Recycling of eIF2:GDP)
Followed by: step 3

(3) Formation of the 43S pre-initiation complex
ternary complex + 40S:eIF3:eIF1A => 43S complex
Compartment: cytosol
Where:
  40S:eIF3:eIF1A = complex of eIF3 subunits complex, 40S ribosomal complex, tif11
  eIF3 subunits complex = complex of Ghost homologue of EIF3L, tif35, EIF3B (SPAC25G10.08), int6, EIF3J (SPAC3A12.13c), tif32, nip1, EIF3M, Ghost homologue of EIF3K, moe1, EIF3F, EIF3H, sum1
  40S ribosomal complex = complex of rps1002, Homologues of RPS15, Homologues of RPS5, Homologues of RPS16, RPS4X,RPS4Y1,RPS4Y2, RPS3, RPS27, rps2501, RPS20, Homologues of RPS24, rps101, rps802, Ghost homologue of 18S rRNA, rps1201, Ghost homologue of RPS27A(77-156), Homologues of RPS15A, rps2602, RPS2(1-293), rps602, Homologues of RPS18, RPS13, Ghost homologue of FAU, Homologues of RPS14, rps1901, RPS29, Homologues of RPS17, RPS7, Homologues of RPS23, Homologues of RPS11, rps001, RPS21, Homologues of RPS28, rps901
  Homologues of RPS15 = any of rps1501, rps1502
  Homologues of RPS5 = any of RPS5, rps502
  Homologues of RPS16 = any of rps1601, rps1602
  RPS4X,RPS4Y1,RPS4Y2 = any of Homologues of RPS4X, Homologues of RPS4Y1
  Homologues of RPS4X = any of rps401(2-263), rps402(2-263)
  Homologues of RPS4Y1 = any of rps401(1-263), rps403, rps402(1-263)
  Homologues of RPS24 = any of rps2401, rps2402
  Homologues of RPS15A = any of rps2201, rps2202
  Homologues of RPS18 = any of rps1801, rps1802
  Homologues of RPS14 = any of rps1401, rps1402
  Homologues of RPS17 = any of rps1701, rps1702
  Homologues of RPS23 = any of RPS23, rps2302
  Homologues of RPS11 = any of rps1101, rps1102
  Homologues of RPS28 = any of rps2801, rps2802
  43S complex = complex of eIF3 subunits complex, ternary complex, 40S ribosomal complex, tif11
References, PMID: 641056, 429297, 592399

Participating genes (58): SPAC25G10.08, SPAC3A12.13c, eif3f, eif3h, eif3m, int6, moe1, nip1, rps001, rps1002, rps101, rps1101, rps1102, rps1201, rps13, rps1401, rps1402, rps1501, rps1502, rps1601, rps1602, rps1701, rps1702, rps1801, rps1802, rps1901, rps2, rps20, rps21, rps2201, rps2202, rps23, rps2302, rps2401, rps2402, rps2501, rps2602, rps27, rps2801, rps2802, rps29, rps3, rps401, rps402, rps403, rps5, rps502, rps602, rps7, rps802, rps901, sum1, tif11, tif211, tif212, tif213, tif32, tif35